# Arginine and proline metabolism - Piezobacter thermophilus JCM 14636
KEGG pathway pthr00330
Organism: Piezobacter thermophilus JCM 14636 (Prokaryotes > Bacteria > Alphaproteobacteria > Rhodobacterales)
The steps and any description are KEGG's general ones. This genome's genes are matched to them by orthology.
Only part of this genome's gene assignments is listed here.
Class: Metabolism > Amino acid metabolism

Proline degradation, proline => glutamate (module M00970, complete in this genome):
(1) L-Proline => (S)-1-Pyrroline-5-carboxylate. L-Proline + Quinone <=> (S)-1-Pyrroline-5-carboxylate + Hydroquinone (R01253, EC 1.5.5.2). Catalysed by RHH-type transcriptional regulator, proline utilization regulon repressor / proline dehydrogenase / delta 1-pyrroline-5-carboxylate dehydrogenase: putA (JCM14636_09060).
(2) (S)-1-Pyrroline-5-carboxylate <=> L-Glutamate 5-semialdehyde. L-Glutamate 5-semialdehyde <=> (S)-1-Pyrroline-5-carboxylate + H2O (R03314). Non-enzymatic.
(3) L-Glutamate 5-semialdehyde => L-Glutamate. L-Glutamate 5-semialdehyde + NADP+ + H2O <=> L-Glutamate + NADPH + H+ (R13148, EC 1.2.1.88). Catalysed by RHH-type transcriptional regulator, proline utilization regulon repressor / proline dehydrogenase / delta 1-pyrroline-5-carboxylate dehydrogenase: putA.

Further reactions:
  L-Glutamate 5-semialdehyde => L-Glutamate. L-Glutamate 5-semialdehyde + NAD+ + H2O <=> L-Glutamate + NADH + H+ (R00245, EC 1.2.1.88). Catalysed by RHH-type transcriptional regulator, proline utilization regulon repressor / proline dehydrogenase / delta 1-pyrroline-5-carboxylate dehydrogenase: putA.
  (S)-1-Pyrroline-5-carboxylate => L-Glutamate. (S)-1-Pyrroline-5-carboxylate + NAD+ + 2 H2O <=> L-Glutamate + NADH + H+ (R00707, EC 1.2.1.88). Catalysed by RHH-type transcriptional regulator, proline utilization regulon repressor / proline dehydrogenase / delta 1-pyrroline-5-carboxylate dehydrogenase: putA.
  L-4-Hydroxyglutamate semialdehyde => L-erythro-4-Hydroxyglutamate. L-erythro-4-Hydroxyglutamate + NADH + H+ <=> L-4-Hydroxyglutamate semialdehyde + NAD+ + H2O (R05051, EC 1.2.1.88). Catalysed by RHH-type transcriptional regulator, proline utilization regulon repressor / proline dehydrogenase / delta 1-pyrroline-5-carboxylate dehydrogenase: putA.
  L-1-Pyrroline-3-hydroxy-5-carboxylate => L-erythro-4-Hydroxyglutamate. L-1-Pyrroline-3-hydroxy-5-carboxylate + NAD+ + 2 H2O <=> L-erythro-4-Hydroxyglutamate + NADH + H+ (R04444, EC 1.2.1.88). Catalysed by RHH-type transcriptional regulator, proline utilization regulon repressor / proline dehydrogenase / delta 1-pyrroline-5-carboxylate dehydrogenase: putA.
  L-1-Pyrroline-3-hydroxy-5-carboxylate => L-erythro-4-Hydroxyglutamate. L-1-Pyrroline-3-hydroxy-5-carboxylate + NADP+ + 2 H2O <=> L-erythro-4-Hydroxyglutamate + NADPH + H+ (R04445, EC 1.2.1.88). Catalysed by RHH-type transcriptional regulator, proline utilization regulon repressor / proline dehydrogenase / delta 1-pyrroline-5-carboxylate dehydrogenase: putA.

Modules complete in this genome:
  Proline degradation, proline => glutamate (M00970)
